Peptidoglycan recycling in Rhizobium deserti

Class: Cell wall biogenesis. Proteins placed by automatic annotation (unreviewed entries).

Member: anhydro-N-acetylmuramic acid kinase (EC 2.7.1.170). Genes: anmK (E2F50_18510, A0A4R5UBK6)
  1,6-anhydro-N-acetyl-beta-muramate + ATP + H2O = N-acetyl-D-muramate 6-phosphate + ADP + H(+) [RHEA:24952]
